A KEGG organism pathway
Organism: Pandoraea sp. NE5 (Prokaryotes > Bacteria > Betaproteobacteria > Pandoraea)
Projected from a reference pathway through KEGG orthologs, so not all of it need apply to this organism.

Reactions
- Anthraniloyl-CoA => 2-Methylquinolin-4-ol. Anthraniloyl-CoA + 2 Malonyl-CoA <=> 2-Methylquinolin-4-ol + 3 CO2 + 3 CoA (R12049, EC 2.3.1.-). Catalysed by acyl carrier protein: acpP_1 (PanNE5_22460), acpP_2 (PanNE5_34790), PanNE5_34800.
- Phosphoenolpyruvate <=> 3-Phosphonopyruvate (R00661, EC 5.4.2.9). Catalysed by phosphoenolpyruvate phosphomutase: pepM (PanNE5_00500).
- 3-Phosphonopyruvate => Phosphonoacetaldehyde. 3-Phosphonopyruvate <=> Phosphonoacetaldehyde + CO2 (R04053, EC 4.1.1.82). Catalysed by phosphonopyruvate decarboxylase: PanNE5_00510.
- O-Phospho-L-serine => N-[(2S)-2-Amino-2-carboxyethyl]-L-glutamate. O-Phospho-L-serine + L-Glutamate <=> N-[(2S)-2-Amino-2-carboxyethyl]-L-glutamate + Orthophosphate (R11705, EC 2.5.1.140). Catalysed by N-(2-amino-2-carboxyethyl)-L-glutamate synthase: PanNE5_08960.

Name of this pathway: Biosynthesis of various antibiotics - Pandoraea sp. NE5
KEGG pathway pann00998
Class: Metabolism > Biosynthesis of other secondary metabolites
